KBase model GCF_000385565.1: Fatty Acid Degradation
Organism: Archaeoglobus sulfaticallidus PM70-1
6 reactions and 12 genes.
The model file names no subsystems; reactions are grouped by the subsystem or pathway that their identifiers have in BiGG, VMH, KEGG or MetaCyc, so a group may be only a fragment of its pathway.

- NAD + (S)-3-Hydroxybutyryl-CoA <-> NADH + H+ + Acetoacetyl-CoA in the cytosol. (S)-3-Hydroxybutanoyl-CoA:NAD+ oxidoreductase (EC 1.1.1.211, 1.1.1.35), encoded by ASULF_RS05875 and ASULF_RS07025 and ASULF_RS05925 and ASULF_RS00700.
- 2 Acetyl-CoA <-> CoA + Acetoacetyl-CoA in the cytosol. Acetyl-CoA:acetyl-CoA C-acetyltransferase (EC 2.3.1.9), encoded by (ASULF_RS05570 and ASULF_RS02385 and ASULF_RS07820) or (ASULF_RS05570 and ASULF_RS02385).
- NADH + H+ + (2E)-Octenoyl-CoA -> NAD + Octanoyl-CoA in the cytosol. acyl-CoA dehydrogenase (octanoyl-CoA), encoded by ASULF_RS00865.
- NADH + H+ + (2E)-Tetradecenoyl-CoA -> NAD + Myristoyl-CoA in the cytosol. acyl-CoA dehydrogenase (tetradecanoyl-CoA), encoded by ASULF_RS00865.
- (S)-3-Hydroxybutyryl-CoA <-> H2O + Crotonyl-CoA in the cytosol. (S)-3-Hydroxybutanoyl-CoA hydro-lyase (EC 4.2.1.-, 4.2.1.17, 4.2.1.55), encoded by ASULF_RS08415 and ASULF_RS00400 and ASULF_RS10260 and ASULF_RS05880.
- 8 NADH + NADP + 9 Acetyl-CoA + 8 H2O2 + 8 H+ -> 8 H2O + 8 NAD + NADPH + 8 O2 + 8 CoA + Octadecenoyl-CoA in the cytosol. Fatty acid oxidation (double bond on even num. carbon), peroxisomal, no gene assigned.

Genes: ASULF_RS05875, ASULF_RS07025, ASULF_RS05925, ASULF_RS00700, ASULF_RS05570, ASULF_RS02385, ASULF_RS07820, ASULF_RS00865, ASULF_RS08415, ASULF_RS00400, ASULF_RS10260, ASULF_RS05880